Organism: Musa acuminata
Source: MapMan bin assignment (PLAZA 5.0)

Genes assigned to this bin (7):
Ma03_g02000, Ma05_g26930, Ma06_g05980, Ma07_g02310, Ma07_g11210, Ma08_g23340, Ma10_g02080

MapMan bin: External stimuli response > pathogen > effector-triggered immunity (ETI) network > RIN4-RPM1 immune signalling > RIN4-protein kinase (RIPK)
Identifier: 26.9.2.2.3
Parent bin: External stimuli response > pathogen > effector-triggered immunity (ETI) network > RIN4-RPM1 immune signalling
